D-glucarate degradation in Sphaerisporangium album

Class: Carbohydrate acid metabolism. Proteins placed by automatic annotation (unreviewed entries).

Sub-pathway: 2,5-dioxopentanoate from D-glucarate
Step 2 of 2: 5-dehydro-4-deoxyglucarate dehydratase (EC 4.2.1.41). Genes: DQ384_03250 (A0A367FQ68)
  5-dehydro-4-deoxy-D-glucarate + H(+) = 2,5-dioxopentanoate + CO2 + H2O [RHEA:24608]
